Organism: Anthoceros agrestis
Source: MapMan bin assignment (PLAZA 5.0)

Pex1-Pex6 subcomplex (2):
AagrBONN_evm.TU.Sc2ySwM_228.802, AagrBONN_evm.TU.Sc2ySwM_368.410

PEX1-PEX6 membrane anchor component PEX26 (3):
AagrBONN_evm.TU.Sc2ySwM_228.2452, AagrBONN_evm.TU.Sc2ySwM_340.1344, AagrBONN_evm.TU.Sc2ySwM_344.4450

MapMan bin: Protein translocation > peroxisome > importomer translocation system > receptor export system
Identifier: 23.4.1.5
Parent bin: Protein translocation > peroxisome > importomer translocation system
Child terms with annotated genes: Protein translocation > peroxisome > importomer translocation system > receptor export system > Pex1-Pex6 subcomplex (2); Protein translocation > peroxisome > importomer translocation system > receptor export system > PEX1-PEX6 membrane anchor component PEX26 (3)
